Molybdopterin biosynthesis in Tranquillimonas rosea

Class: Cofactor biosynthesis. Proteins placed by automatic annotation (unreviewed entries).

Member: molybdopterin synthase (EC 2.8.1.12). Genes: SAMN04490244_103182 (A0A1H9SFE2)
  2 [molybdopterin-synthase sulfur-carrier protein]-C-terminal-Gly-aminoethanethioate + cyclic pyranopterin phosphate + H2O = molybdopterin + 2 [molybdopterin-synthase sulfur-carrier protein]-C-terminal Gly-Gly + 2 H(+) [RHEA:26333]
Member: molybdopterin molybdotransferase (EC 2.10.1.1). Genes: SAMN04490244_102127 (A0A1H9R5B8), SAMN04490244_1048 (A0A1H9T7J2), SAMN04490244_106316 (A0A1H9V817)
  adenylyl-molybdopterin + molybdate = Mo-molybdopterin + AMP + H(+) [RHEA:35047]
Member: GTP 3',8-cyclase (EC 4.1.99.22). Genes: moaA (SAMN04490244_101467, A0A1H9Q6E8)
  GTP + AH2 + S-adenosyl-L-methionine = (8S)-3',8-cyclo-7,8-dihydroguanosine 5'-triphosphate + 5'-deoxyadenosine + L-methionine + A + H(+) [RHEA:49576]
Member: cyclic pyranopterin monophosphate synthase (EC 4.6.1.17). Genes: moaC (SAMN04490244_106317, A0A1H9V7Y8)
  (8S)-3',8-cyclo-7,8-dihydroguanosine 5'-triphosphate = cyclic pyranopterin phosphate + diphosphate [RHEA:49580]
Other members. Genes: SAMN04490244_103168 (A0A1H9SEC5), SAMN04490244_106256 (A0A1H9V581)
